One subsystem of EMBL GEMs Pseudonocardia asaccharolytica DSM 44247 NBRC 16224, a genome-scale metabolic model of Pseudonocardia asaccharolytica DSM 44247 NBRC 16224: 11 reactions and 17 genes.
The model file names no subsystems; reactions are grouped by the subsystem or pathway that their identifiers have in BiGG, VMH, KEGG or MetaCyc, so a group may be only a fragment of its pathway.

- Acetate + ATP <=> Acetyl phosphate + ADP in the cytosol. Acetate kinase (EC 2.7.2.15), encoded by WP_028931923.1.
- Acetate + ATP + CoA => Acetyl-CoA + AMP + Diphosphate in the cytosol. Acetyl-CoA synthetase (EC 6.2.1.1), encoded by WP_028928812.1 or WP_028931259.1 or WP_028931355.1.
- Acetaldehyde + CoA + NAD+ <=> Acetyl-CoA + H+ + NADH in the cytosol. Acetaldehyde dehydrogenase (acetylating) (EC 1.2.1.10), encoded by WP_028928823.1 or WP_028930253.1.
- Acetyl-CoA + 2 H+ + 2 NADH => CoA + Ethanol + 2 NAD+ in the cytosol. Acetaldehyde dehydrogenase, encoded by WP_028928823.1.
- Ethanol + NAD+ <=> Acetaldehyde + H+ + NADH in the cytosol. Alcohol dehydrogenase (ethanol) (EC 1.1.1.71), encoded by WP_028928735.1 or WP_028928823.1 or WP_028928900.1 or WP_028929333.1 or WP_028930186.1 or WP_028931019.1 or WP_028931530.1.
- Acetaldehyde + H+ + NADH => Ethanol + NAD+ in the cytosol. Alcohol dehydrogenase  reverse rxn  acetaldehyde   ethanol (EC 1.1.1.71), encoded by WP_028928823.1 or WP_028929333.1 or WP_028931530.1.
- Acetol + H+ + NADPH => (S)-Propane-1,2-diol + NADP+ in the cytosol. Aldose reductase (acetol), no gene assigned.
- Reduced glutathione + D-Lactaldehyde + NAD+ <=> H+ + (R)-S-Lactoylglutathione + NADH in the cytosol. D-Lactaldehyde NAD+ oxidoreductase (glutathione-formylating), encoded by WP_028930186.1 or WP_028931019.1 or WP_028931319.1.
- L-Lactate + 2 Ferricytochrome c => Pyruvate + 2 Ferrocytochrome c C42H53FeN8O6S2 in the cytosol. L LACD, encoded by WP_028932100.1.
- CoA + H+ + Pyruvate + Flavodoxin (oxidized) - obsolete => Acetyl-CoA + CO2 + Flavodoxin (reduced) - obsolete in the cytosol. Pyruvate flavodoxin oxidoreductase (EC 1.2.7.-, 1.2.7.1), encoded by WP_028928885.1 and WP_028930634.1.
- H+ + H2O + 1.5 O2 + Phosphate + Pyruvate => Acetyl phosphate + CO2 + 2 Hydrogen peroxide in the cytosol. Pyruvate Oxidase (2), encoded by WP_028931789.1.

Subsystem: Pyruvate metabolism